MapMan bin: Amino acid metabolism > biosynthesis > serine family > non-photorespiratory serine
Species: Amborella trichopoda
Database: MapMan bin assignment (PLAZA 5.0)
Identifier: 4.1.4.1
Parent bin: Amino acid metabolism > biosynthesis > serine family
Child terms with annotated genes: Amino acid metabolism > biosynthesis > serine family > non-photorespiratory serine > phosphoglycerate dehydrogenase (2); Amino acid metabolism > biosynthesis > serine family > non-photorespiratory serine > phosphoserine aminotransferase (4); Amino acid metabolism > biosynthesis > serine family > non-photorespiratory serine > phosphoserine phosphatase (1)

Amino acid metabolism > biosynthesis > serine family > non-photorespiratory serine > phosphoglycerate dehydrogenase (2):
ATR0724G083 ATR0580G020

Amino acid metabolism > biosynthesis > serine family > non-photorespiratory serine > phosphoserine aminotransferase (4):
ATR0329G002, ATR0553G001, ATR0763G123, ATR0749G088

Amino acid metabolism > biosynthesis > serine family > non-photorespiratory serine > phosphoserine phosphatase (1):
ATR0681G325
